Flavobacterium_frigidarium_S26_bc22__testmultiplegenomes.RAST.fbamodel (TheMEMOLab/SalmonMicrobialGenomeAtlas_SMGA): Purine metabolism
Organism: Flavobacterium frigidarium
65 reactions and 45 genes.
The model file names no subsystems; reactions are grouped by the subsystem or pathway that their identifiers have in BiGG, VMH, KEGG or MetaCyc, so a group may be only a fragment of its pathway.

- ATP + AMP + H+ ⇌ 2 ADP in the cytosol_0. ATP:AMP phosphotransferase (EC 2.7.4.3), encoded by Flavobacterium_frigidarium_S26_bc22__testmultiplegenomes.RAST.CDS.1148.
- ATP + Sulfate ⇌ PPi + APS in the cytosol_0. ATP:sulfate adenylyltransferase (EC 2.7.7.4), encoded by Flavobacterium_frigidarium_S26_bc22__testmultiplegenomes.RAST.CDS.1230 or Flavobacterium_frigidarium_S26_bc22__testmultiplegenomes.RAST.CDS.1228.
- H2O + XTP → PPi + 2 H+ + XMP in the cytosol_0. XTP pyrophosphohydrolase (EC 3.6.1.-, 3.6.1.19, 3.6.1.66), encoded by Flavobacterium_frigidarium_S26_bc22__testmultiplegenomes.RAST.CDS.2622.
- H2O + ATP + L-Glutamine + XMP → PPi + AMP + L-Glutamate + 3 H+ + GMP in the cytosol_0. Xanthosine-5'-phosphate:L-glutamine amido-ligase (AMP-forming) (EC 6.3.5.2), encoded by Flavobacterium_frigidarium_S26_bc22__testmultiplegenomes.RAST.CDS.779 or Flavobacterium_frigidarium_S26_bc22__testmultiplegenomes.RAST.CDS.779.
- H2O + GMP → Phosphate + Guanosine in the cytosol_0. Guanosine 5'-monophosphate phosphohydrolase (EC 3.1.3.5), encoded by Flavobacterium_frigidarium_S26_bc22__testmultiplegenomes.RAST.CDS.1272 or (Flavobacterium_frigidarium_S26_bc22__testmultiplegenomes.RAST.CDS.2859 or Flavobacterium_frigidarium_S26_bc22__testmultiplegenomes.RAST.CDS.2860) or Flavobacterium_frigidarium_S26_bc22__testmultiplegenomes.RAST.CDS.1429.
- Phosphate + Guanosine ⇌ Guanine + Ribose 1-phosphate in the cytosol_0. guanosine phosphate alpha D ribosyltransferase (EC 2.4.2.1, 2.4.2.15), encoded by Flavobacterium_frigidarium_S26_bc22__testmultiplegenomes.RAST.CDS.983 or Flavobacterium_frigidarium_S26_bc22__testmultiplegenomes.RAST.CDS.3274.
- PRPP + Guanine → PPi + H+ + GMP in the cytosol_0. GMP diphosphate 5 phospho alpha D ribosyltransferase (EC 2.4.2.22, 2.4.2.7, 2.4.2.8), encoded by Flavobacterium_frigidarium_S26_bc22__testmultiplegenomes.RAST.CDS.1149.
- ATP + H+ + GMP ⇌ ADP + GDP in the cytosol_0. ATP GMP phosphotransferase (EC 2.7.4.8), encoded by Flavobacterium_frigidarium_S26_bc22__testmultiplegenomes.RAST.CDS.1814.
- Phosphate + Deoxyguanosine ⇌ Guanine + deoxyribose-1-phosphate in the cytosol_0. Deoxyguanosine:orthophosphate ribosyltransferase (EC 2.4.2.1, 2.4.2.4), encoded by Flavobacterium_frigidarium_S26_bc22__testmultiplegenomes.RAST.CDS.983 or Flavobacterium_frigidarium_S26_bc22__testmultiplegenomes.RAST.CDS.3274.
- Phosphate + Deoxyadenosine ⇌ Adenine + deoxyribose-1-phosphate in the cytosol_0. Deoxyadenosine:orthophosphate ribosyltransferase (EC 2.4.2.1), encoded by Flavobacterium_frigidarium_S26_bc22__testmultiplegenomes.RAST.CDS.3274 or Flavobacterium_frigidarium_S26_bc22__testmultiplegenomes.RAST.CDS.983.
- PRPP + Adenine → PPi + AMP + H+ in the cytosol_0. AMP diphosphate phospho D ribosyltransferase (EC 2.4.2.7, 2.4.2.8), encoded by Flavobacterium_frigidarium_S26_bc22__testmultiplegenomes.RAST.CDS.3038.
- Phosphate + Adenosine ⇌ Adenine + Ribose 1-phosphate in the cytosol_0. Adenosine phosphate alpha D ribosyltransferase (EC 2.4.2.1), encoded by Flavobacterium_frigidarium_S26_bc22__testmultiplegenomes.RAST.CDS.983 or Flavobacterium_frigidarium_S26_bc22__testmultiplegenomes.RAST.CDS.3274.
- Phosphate + Inosine ⇌ HYXN + Ribose 1-phosphate in the cytosol_0. inosine phosphate alpha D ribosyltransferase (EC 2.4.2.1, 2.4.2.15), encoded by Flavobacterium_frigidarium_S26_bc22__testmultiplegenomes.RAST.CDS.3274 or Flavobacterium_frigidarium_S26_bc22__testmultiplegenomes.RAST.CDS.983.
- PRPP + HYXN → PPi + H+ + IMP in the cytosol_0. IMP diphosphate phospho D ribosyltransferase (EC 2.4.2.8), encoded by Flavobacterium_frigidarium_S26_bc22__testmultiplegenomes.RAST.CDS.1149.
- GTP + L-Aspartate + IMP → Phosphate + GDP + 2 H+ + Adenylosuccinate in the cytosol_0. IMP:L-aspartate ligase (GDP-forming) (EC 6.3.4.4), encoded by Flavobacterium_frigidarium_S26_bc22__testmultiplegenomes.RAST.CDS.2478.
- Adenylosuccinate ⇌ AMP + Fumarate in the cytosol_0. N6 1 2 dicarboxyethylAMP AMP lyase fumarate forming (EC 4.3.2.2), encoded by Flavobacterium_frigidarium_S26_bc22__testmultiplegenomes.RAST.CDS.2563 or Flavobacterium_frigidarium_S26_bc22__testmultiplegenomes.RAST.CDS.2563.
- SAICAR ⇌ H+ + Fumarate + AICAR in the cytosol_0. 1 5 Phosphoribosyl 5 amino 4 N succinocarboxamide imidazole AMP lyase (EC 4.3.2.2), encoded by Flavobacterium_frigidarium_S26_bc22__testmultiplegenomes.RAST.CDS.2563.
- PPi + H+ + AICAR ⇌ PRPP + 5-Amino-4-imidazolecarboxyamide in the cytosol_0. 1 5 Phosphoribosyl 5 amino 4 imidazolecarboxamide pyrophosphate phosphoribosyltransferase (EC 2.4.2.7), encoded by Flavobacterium_frigidarium_S26_bc22__testmultiplegenomes.RAST.CDS.3038.
- H2O + L-Glutamine + PRPP → PPi + L-Glutamate + H+ + 5-Phosphoribosylamine in the cytosol_0. 5 phosphoribosylamine diphosphate phospho alpha D ribosyltransferase glutamate amidating (EC 2.4.2.14), encoded by Flavobacterium_frigidarium_S26_bc22__testmultiplegenomes.RAST.CDS.1863.
- ATP + Glycine + 5-Phosphoribosylamine → ADP + Phosphate + H+ + GAR in the cytosol_0. 5-Phospho-D-ribosylamine:glycine ligase (ADP-forming) (EC 6.3.4.13), encoded by Flavobacterium_frigidarium_S26_bc22__testmultiplegenomes.RAST.CDS.1701.
- 10-Formyltetrahydrofolate + GAR ⇌ H+ + Tetrahydrofolate + N-Formyl-GAR in the cytosol_0. 10 Formyltetrahydrofolate 5 phosphoribosylglycinamide formyltransferase (EC 2.1.2.2), encoded by Flavobacterium_frigidarium_S26_bc22__testmultiplegenomes.RAST.CDS.1859.
- 10-Formyltetrahydrofolate + AICAR ⇌ Tetrahydrofolate + FAICAR in the cytosol_0. 10 Formyltetrahydrofolate 5 phosphoribosyl 5 amino 4 imidazolecarboxamide formyltransferase (EC 2.1.2.3), encoded by Flavobacterium_frigidarium_S26_bc22__testmultiplegenomes.RAST.CDS.1263.
- H2O + IMP ⇌ FAICAR in the cytosol_0. IMP 1,2-hydrolase (decyclizing) (EC 2.1.2.3, 3.5.4.10), encoded by Flavobacterium_frigidarium_S26_bc22__testmultiplegenomes.RAST.CDS.1263.
- H2O + ATP + L-Glutamine + N-Formyl-GAR → ADP + Phosphate + L-Glutamate + H+ + 5'-Phosphoribosylformylglycinamidine in the cytosol_0. 5 Phosphoribosylformylglycinamide L glutamine amido ligase ADP forming (EC 6.3.5.3), encoded by Flavobacterium_frigidarium_S26_bc22__testmultiplegenomes.RAST.CDS.683 and Flavobacterium_frigidarium_S26_bc22__testmultiplegenomes.RAST.CDS.683.
- ATP + 5'-Phosphoribosylformylglycinamidine → ADP + Phosphate + H+ + AIR in the cytosol_0. 2 Formamido N1 5 phosphoribosylacetamidine cyclo ligase ADP forming (EC 6.3.3.1), encoded by Flavobacterium_frigidarium_S26_bc22__testmultiplegenomes.RAST.CDS.791.
- ATP + H2CO3 + AIR → ADP + Phosphate + H+ + 5-phosphoribosyl-5-carboxyaminoimidazole in the cytosol_0. 5 amino 1 5 phospho D ribosylimidazole carbon dioxide ligase ADP forming (EC 6.3.4.18), encoded by Flavobacterium_frigidarium_S26_bc22__testmultiplegenomes.RAST.CDS.1153.
- 5-phosphoribosyl-5-carboxyaminoimidazole ⇌ 5'-Phosphoribosyl-4-carboxy-5-aminoimidazole in the cytosol_0. 5-carboxyamino-1-(5-phospho-D-ribosyl)imidazole carboxymutase (EC 5.4.99.18), encoded by Flavobacterium_frigidarium_S26_bc22__testmultiplegenomes.RAST.CDS.1154.
- ATP + L-Aspartate + 5'-Phosphoribosyl-4-carboxy-5-aminoimidazole → ADP + Phosphate + H+ + SAICAR in the cytosol_0. 1 5 Phosphoribosyl 5 amino 4 carboxyimidazole L aspartate ligase ADP forming (EC 6.3.2.6), encoded by Flavobacterium_frigidarium_S26_bc22__testmultiplegenomes.RAST.CDS.1404.
- H2O + IMP → Phosphate + Inosine in the cytosol_0. Inosine 5'-monophosphate phosphohydrolase (EC 3.1.3.5, 3.1.3.99), encoded by Flavobacterium_frigidarium_S26_bc22__testmultiplegenomes.RAST.CDS.1272 or (Flavobacterium_frigidarium_S26_bc22__testmultiplegenomes.RAST.CDS.2859 or Flavobacterium_frigidarium_S26_bc22__testmultiplegenomes.RAST.CDS.2860) or Flavobacterium_frigidarium_S26_bc22__testmultiplegenomes.RAST.CDS.1429.
- H2O + NAD + IMP ⇌ NADH + H+ + XMP in the cytosol_0. IMP:NAD+ oxidoreductase (EC 1.1.1.205), encoded by Flavobacterium_frigidarium_S26_bc22__testmultiplegenomes.RAST.CDS.2561.
- H2O + XMP → Phosphate + Xanthosine in the cytosol_0. Xanthosine 5'-phosphate phosphohydrolase (EC 3.1.3.5), encoded by Flavobacterium_frigidarium_S26_bc22__testmultiplegenomes.RAST.CDS.1272 or (Flavobacterium_frigidarium_S26_bc22__testmultiplegenomes.RAST.CDS.2860 or Flavobacterium_frigidarium_S26_bc22__testmultiplegenomes.RAST.CDS.2859) or Flavobacterium_frigidarium_S26_bc22__testmultiplegenomes.RAST.CDS.1429.
- Phosphate + Xanthosine ⇌ XAN + Ribose 1-phosphate in the cytosol_0. Xanthosine:orthophosphate ribosyltransferase (EC 2.4.2.-, 2.4.2.1), encoded by Flavobacterium_frigidarium_S26_bc22__testmultiplegenomes.RAST.CDS.3274 or Flavobacterium_frigidarium_S26_bc22__testmultiplegenomes.RAST.CDS.983.
- H2O + NAD + HYXN ⇌ NADH + H+ + XAN in the cytosol_0. hypoxanthine NAD plus oxidoreductase (EC 1.17.1.4), encoded by Flavobacterium_frigidarium_S26_bc22__testmultiplegenomes.RAST.CDS.1414 or Flavobacterium_frigidarium_S26_bc22__testmultiplegenomes.RAST.CDS.1411.
- H2O + NAD + XAN → NADH + H+ + Urate in the cytosol_0. xanthine:NAD+ oxidoreductase (EC 1.1.1.204, 1.17.1.4), encoded by Flavobacterium_frigidarium_S26_bc22__testmultiplegenomes.RAST.CDS.1411 or Flavobacterium_frigidarium_S26_bc22__testmultiplegenomes.RAST.CDS.1414.
- Phosphate + Deoxyinosine ⇌ HYXN + deoxyribose-1-phosphate in the cytosol_0. Deoxyinosine:orthophosphate ribosyltransferase (EC 2.4.2.1, 2.4.2.4), encoded by Flavobacterium_frigidarium_S26_bc22__testmultiplegenomes.RAST.CDS.983 or Flavobacterium_frigidarium_S26_bc22__testmultiplegenomes.RAST.CDS.3274.
- H2O + Guanosine 3',5'-bis(diphosphate) → PPi + GDP in the cytosol_0. guanosine 3 5 bisdiphosphate 3 diphosphohydrolase (EC 3.1.7.2), encoded by Flavobacterium_frigidarium_S26_bc22__testmultiplegenomes.RAST.CDS.2480.
- 5-Hydroxy-2-oxo-4-ureido-2,5-dihydro-1H-imidazole-5-carboxylate → CO2 + (R)-Allantoin in the cytosol_0. rxn04457, encoded by unknown gene.
- ATP + GDP ⇌ ADP + GTP in the cytosol_0. ATP GDP phosphotransferase (EC 2.7.4.6), encoded by Flavobacterium_frigidarium_S26_bc22__testmultiplegenomes.RAST.CDS.768.
- H2O + AMP → Phosphate + Adenosine in the cytosol_0. Adenosine 5'-monophosphate phosphohydrolase (EC 3.1.3.5), encoded by Flavobacterium_frigidarium_S26_bc22__testmultiplegenomes.RAST.CDS.1272 or (Flavobacterium_frigidarium_S26_bc22__testmultiplegenomes.RAST.CDS.2860 or Flavobacterium_frigidarium_S26_bc22__testmultiplegenomes.RAST.CDS.2859).
- H2O + H+ + Adenosine → NH3 + Inosine in the cytosol_0. Adenosine aminohydrolase (EC 3.5.4.4), encoded by Flavobacterium_frigidarium_S26_bc22__testmultiplegenomes.RAST.CDS.2844.
- ATP + IDP ⇌ ADP + ITP in the cytosol_0. ATP IDP phosphotransferase (EC 2.7.4.6), encoded by Flavobacterium_frigidarium_S26_bc22__testmultiplegenomes.RAST.CDS.768.
- H2O + ITP → PPi + 2 H+ + IMP in the cytosol_0. Inosine 5'-triphosphate pyrophosphohydrolase (EC 3.6.1.-, 3.6.1.19, 3.6.1.8), encoded by Flavobacterium_frigidarium_S26_bc22__testmultiplegenomes.RAST.CDS.2622.
- ADP + trdrd → H2O + dADP + trdox in the cytosol_0. 2 Deoxyadenosine 5 diphosphate oxidized thioredoxin 2 oxidoreductase (EC 1.17.4.1), encoded by Flavobacterium_frigidarium_S26_bc22__testmultiplegenomes.RAST.CDS.2037 or Flavobacterium_frigidarium_S26_bc22__testmultiplegenomes.RAST.CDS.2038.
- ATP + H+ + dAMP ⇌ ADP + dADP in the cytosol_0. ATP dAMP phosphotransferase (EC 2.7.4.11, 2.7.4.3), encoded by Flavobacterium_frigidarium_S26_bc22__testmultiplegenomes.RAST.CDS.1148.
- Pyruvate + dATP ⇌ Phosphoenolpyruvate + H+ + dADP in the cytosol_0. dATP pyruvate 2 O phosphotransferase (EC 2.7.1.40), encoded by Flavobacterium_frigidarium_S26_bc22__testmultiplegenomes.RAST.CDS.1854.
- Pyruvate + dGTP ⇌ Phosphoenolpyruvate + H+ + dGDP in the cytosol_0. dGTP pyruvate 2 O phosphotransferase (EC 2.7.1.40), encoded by Flavobacterium_frigidarium_S26_bc22__testmultiplegenomes.RAST.CDS.1854.
- ATP + H+ + dGMP ⇌ ADP + dGDP in the cytosol_0. ATP:(d)GMP phosphotransferase (EC 2.7.4.12, 2.7.4.8), encoded by Flavobacterium_frigidarium_S26_bc22__testmultiplegenomes.RAST.CDS.1814.
- ATP + dGDP ⇌ ADP + dGTP in the cytosol_0. ATP dGDP phosphotransferase (EC 2.7.4.6), encoded by Flavobacterium_frigidarium_S26_bc22__testmultiplegenomes.RAST.CDS.768.
- H2O + dGTP → PPi + 2 H+ + dGMP in the cytosol_0. 2 Deoxyguanosine 5 triphosphate diphosphohydrolase (EC 3.6.1.-, 3.6.1.19), encoded by Flavobacterium_frigidarium_S26_bc22__testmultiplegenomes.RAST.CDS.2744.
- H2O + dGMP → Phosphate + Deoxyguanosine in the cytosol_0. 2'-Deoxyguanosine 5'-monophosphate phosphohydrolase (EC 3.1.3.5), encoded by Flavobacterium_frigidarium_S26_bc22__testmultiplegenomes.RAST.CDS.1429 or Flavobacterium_frigidarium_S26_bc22__testmultiplegenomes.RAST.CDS.1272 or (Flavobacterium_frigidarium_S26_bc22__testmultiplegenomes.RAST.CDS.2859 or Flavobacterium_frigidarium_S26_bc22__testmultiplegenomes.RAST.CDS.2860).
- ATP + Deoxyguanosine → ADP + H+ + dGMP in the cytosol_0. ATP:deoxyguanosine 5'-phosphotransferase (EC 2.7.1.113), encoded by (Flavobacterium_frigidarium_S26_bc22__testmultiplegenomes.RAST.CDS.1242 or Flavobacterium_frigidarium_S26_bc22__testmultiplegenomes.RAST.CDS.2212) and (Flavobacterium_frigidarium_S26_bc22__testmultiplegenomes.RAST.CDS.2212 or Flavobacterium_frigidarium_S26_bc22__testmultiplegenomes.RAST.CDS.1242).
- ATP + dADP ⇌ ADP + dATP in the cytosol_0. ATP dADP phosphotransferase (EC 2.7.4.6), encoded by Flavobacterium_frigidarium_S26_bc22__testmultiplegenomes.RAST.CDS.768.
- Pyruvate + GTP → GDP + Phosphoenolpyruvate + H+ in the cytosol_0. GTP pyruvate 2 O phosphotransferase (EC 2.7.1.40), encoded by Flavobacterium_frigidarium_S26_bc22__testmultiplegenomes.RAST.CDS.1854.
- ATP + GTP → AMP + 2 H+ + Guanosine 5'-triphosphate,3'-diphosphate in the cytosol_0. ATP GTP 3 diphosphotransferase (EC 2.7.6.5), encoded by Flavobacterium_frigidarium_S26_bc22__testmultiplegenomes.RAST.CDS.2480.
- ATP → PPi + H+ + cAMP in the cytosol_0. ATP diphosphate lyase cyclizing 3 5 cyclic AMP forming (EC 4.6.1.1), encoded by Flavobacterium_frigidarium_S26_bc22__testmultiplegenomes.RAST.CDS.1582.
- H2O + cAMP ⇌ AMP + H+ in the cytosol_0. Adenosine 3',5'-phosphate 5'-nucleotidohydrolase (EC 3.1.4.17, 3.1.4.53), encoded by Flavobacterium_frigidarium_S26_bc22__testmultiplegenomes.RAST.CDS.1786 or Flavobacterium_frigidarium_S26_bc22__testmultiplegenomes.RAST.CDS.1787.
- H2O + GTP → Phosphate + GDP + H+ in the cytosol_0. GTP phosphohydrolase (vesicle-releasing) (EC 3.6.1.15, 3.6.1.5, 3.6.5.1), encoded by Flavobacterium_frigidarium_S26_bc22__testmultiplegenomes.RAST.CDS.1211.
- H2O + GTP → PPi + 2 H+ + GMP in the cytosol_0. GTP diphosphohydrolase diphosphate forming (EC 3.6.1.19, 3.6.1.8), encoded by Flavobacterium_frigidarium_S26_bc22__testmultiplegenomes.RAST.CDS.2744.
- GDP + trdrd → H2O + dGDP + trdox in the cytosol_0. 2 Deoxyguanosine 5 diphosphate oxidized thioredoxin 2 oxidoreductase (EC 1.17.4.1), encoded by (Flavobacterium_frigidarium_S26_bc22__testmultiplegenomes.RAST.CDS.2926 or Flavobacterium_frigidarium_S26_bc22__testmultiplegenomes.RAST.CDS.2046 or Flavobacterium_frigidarium_S26_bc22__testmultiplegenomes.RAST.CDS.1433 or Flavobacterium_frigidarium_S26_bc22__testmultiplegenomes.RAST.CDS.568) or Flavobacterium_frigidarium_S26_bc22__testmultiplegenomes.RAST.CDS.2037 or Flavobacterium_frigidarium_S26_bc22__testmultiplegenomes.RAST.CDS.2038.
- H2O + ATP → PPi + AMP + 2 H+ in the cytosol_0. ATP diphosphohydrolase diphosphate forming (EC 3.6.1.8), encoded by Flavobacterium_frigidarium_S26_bc22__testmultiplegenomes.RAST.CDS.2744.
- ATP + dIDP ⇌ ADP + dITP in the cytosol_0. ATP dIDP phosphotransferase (EC 2.7.4.6), encoded by Flavobacterium_frigidarium_S26_bc22__testmultiplegenomes.RAST.CDS.768.
- H2O + dITP → PPi + 2 H+ + dIMP in the cytosol_0. 2'-Deoxyinosine-5'-triphosphate pyrophosphohydrolase (EC 3.6.1.-, 3.6.1.19), encoded by Flavobacterium_frigidarium_S26_bc22__testmultiplegenomes.RAST.CDS.2622.
- ATP + Deoxyadenosine → ADP + H+ + dAMP in the cytosol_0. ATP:deoxyadenosine 5'-phosphotransferase (EC 2.7.1.76), encoded by (Flavobacterium_frigidarium_S26_bc22__testmultiplegenomes.RAST.CDS.1242 or Flavobacterium_frigidarium_S26_bc22__testmultiplegenomes.RAST.CDS.2212) and (Flavobacterium_frigidarium_S26_bc22__testmultiplegenomes.RAST.CDS.2212 or Flavobacterium_frigidarium_S26_bc22__testmultiplegenomes.RAST.CDS.1242).
- H2O + dAMP → Phosphate + Deoxyadenosine in the cytosol_0. 2'-Deoxyadenosine 5'-monophosphate phosphohydrolase (EC 3.1.3.5), encoded by (Flavobacterium_frigidarium_S26_bc22__testmultiplegenomes.RAST.CDS.2859 or Flavobacterium_frigidarium_S26_bc22__testmultiplegenomes.RAST.CDS.2860) or Flavobacterium_frigidarium_S26_bc22__testmultiplegenomes.RAST.CDS.1272 or Flavobacterium_frigidarium_S26_bc22__testmultiplegenomes.RAST.CDS.1429.
- H2O + H+ + Deoxyadenosine → NH3 + Deoxyinosine in the cytosol_0. Deoxyadenosine aminohydrolase (EC 3.5.4.4), encoded by Flavobacterium_frigidarium_S26_bc22__testmultiplegenomes.RAST.CDS.2844.